Lipid metabolism > lipid degradation > sphingolipid degradation > glucosylceramidase (GCD)
Populus trichocarpa, MapMan bin assignment (PLAZA 5.0)

Identifier: 5.7.5.1
Parent bin: Lipid metabolism > lipid degradation > sphingolipid degradation

Genes assigned to this bin (4):
LOC18098347, LOC18111124, LOC7455253, LOC7493203
